L-leucine biosynthesis in Streptomyces calvus

Class: Amino-acid biosynthesis. Proteins placed by automatic annotation (unreviewed entries).

Sub-pathway: L-leucine from 3-methyl-2-oxobutanoate
Step 1 of 4: 2-isopropylmalate synthase (EC 2.3.3.13). Genes: leuA (CD934_22670, A0A514JV12)
  3-methyl-2-oxobutanoate + acetyl-CoA + H2O = (2S)-2-isopropylmalate + CoA + H(+) [RHEA:21524]
Step 2 of 4: 3-isopropylmalate dehydratase (EC 4.2.1.33). Genes: leuC (CD934_09230, A0A514JND4), leuD (CD934_09225, A0A514JNF5)
  (2R,3S)-3-isopropylmalate = (2S)-2-isopropylmalate [RHEA:32287]
Step 3 of 4: 3-isopropylmalate dehydrogenase (EC 1.1.1.85). Genes: leuB (CD934_09405, A0A514JQ22)
  (2R,3S)-3-isopropylmalate + NAD(+) = 4-methyl-2-oxopentanoate + CO2 + NADH [RHEA:32271]
Step 4 of 4: branched-chain-amino-acid transaminase (EC 2.6.1.42). Genes: CD934_06650 (A0A514JM25)
  L-leucine + 2-oxoglutarate = 4-methyl-2-oxopentanoate + L-glutamate [RHEA:18321]
  L-isoleucine + 2-oxoglutarate = (S)-3-methyl-2-oxopentanoate + L-glutamate [RHEA:24801]
  L-valine + 2-oxoglutarate = 3-methyl-2-oxobutanoate + L-glutamate [RHEA:24813]
Step 4 of 4: branched-chain-amino-acid transaminase (EC 2.6.1.42). Genes: CD934_09400 (A0A514JNH7)
  L-leucine + 2-oxoglutarate = 4-methyl-2-oxopentanoate + L-glutamate [RHEA:18321]
  L-valine + 2-oxoglutarate = 3-methyl-2-oxobutanoate + L-glutamate [RHEA:24813]
  L-isoleucine + 2-oxoglutarate = (S)-3-methyl-2-oxopentanoate + L-glutamate [RHEA:24801]
